AMP biosynthesis via salvage pathway in marine gamma proteobacterium HTCC2143

Class: Purine metabolism. Proteins placed by automatic annotation (unreviewed entries).

Sub-pathway: AMP from ADP
Step 1 of 1: adenylate kinase (EC 2.7.4.3). Genes: adk (GP2143_08189, A0YCJ5)
  AMP + ATP = 2 ADP [RHEA:12973]
